# Klebsiella pneumoniae 39428

Carbohydrate-active enzymes of this genome, by CAZy family (locus or protein name [GenBank protein]).
Taxonomy ID: 573
Lineage: cellular organisms; Bacteria; Pseudomonadati; Pseudomonadota; Gammaproteobacteria; Enterobacterales; Enterobacteriaceae; Klebsiella; complex; Klebsiella pneumoniae
Glycoside Hydrolases (GH) in 70 proteins; GlycosylTransferases (GT) in 44 proteins; Polysaccharide Lyases (PL) in 1 proteins; Carbohydrate Esterases (CE) in 5 proteins; Carbohydrate-Binding Modules (CBM) in 13 proteins

GH1 (8): HPS03_10170 (AscB) [QKY98682.1]; HPS03_08905 [QKY98449.1]; HPS03_06925 [QKY98074.1]; HPS03_07855 [QKY98256.1]; HPS03_06500 [QKY98000.1]; HPS03_07770 [QKY98240.1]; HPS03_13615 [QKY99294.1]; HPS03_19835 [QKZ00440.1]
GH2 (2): HPS03_00670 (LacZ) [QKY96897.1]; HPS03_15490 [QKY99641.1]
GH3 (2): HPS03_10205 (BglX) [QKY98689.1]; HPS03_18070 (NagZ) [QKZ00125.1]
GH4 (7): HPS03_02615 [QKY97273.1]; HPS03_02240 [QKY97206.1]; HPS03_15055 [QKY99558.1]; HPS03_25720 [QKZ01518.1]; HPS03_17380 [QKY99992.1]; HPS03_17000 [QKY99920.1]; HPS03_26450 [QKZ01651.1]
GH5+CBM35 (1): HPS03_07765 [QKY98239.1]
GH8 (2): HPS03_03315 (BcsZ) [QKY97405.1]; HPS03_03275 [QKY97398.1]
GH13 (3): HPS03_03030 [QKY97351.1]; HPS03_11170 (AmyA) [QKY98858.1]; HPS03_25710 (TreC) [QKZ01516.1]
GH18 (1): HPS03_17595 [QKZ00036.1]
GH23 (7): HPS03_08615 (MltF) [QKY98392.1]; HPS03_11780 (EmtA) [QKY98970.1]; HPS03_18625 [QKZ00222.1]; HPS03_26745 [QKZ01707.1]; HPS03_06165 (MltC) [QKZ02041.1]; HPS03_24690 (SltY) [QKZ01334.1]; HPS03_16675 [QKY99863.1]
GH23+CBM50+CBM50 (1): HPS03_23465 (MltD) [QKZ01111.1]
GH24 (4): HPS03_21935 [QKZ00821.1]; HPS03_19555 [QKZ00390.1]; HPS03_16780 [QKY99880.1]; HPS03_18595 [QKZ00216.1]
GH31 (2): HPS03_02605 (YicI) [QKY97271.1]; HPS03_19810 [QKZ00435.1]
GH32 (2): HPS03_21590 [QKZ00758.1]; HPS03_06865 [QKZ02050.1]
GH33 (1): HPS03_15370 [QKY99619.1]
GH36 (1): HPS03_27970 [QKZ01921.1]
GH37 (2): HPS03_11790 [QKY98972.1]; HPS03_03375 (TreF) [QKY97416.1]
GH42 (1): HPS03_22375 [QKZ00904.1]
GH43 (1): HPS03_24055 [QKZ01212.1]
GH43+CBM91 (2): HPS03_05740 [QKY97862.1]; HPS03_25385 [QKZ01457.1]
GH53 (1): HPS03_22380 [QKZ00905.1]
GH77 (1): HPS03_03795 (MalQ) [QKY97497.1]
GH78 (1): HPS03_13995 [QKY99369.1]
GH102 (1): HPS03_07275 (MltA) [QKY98143.1]
GH103 (1): HPS03_07935 (MltB) [QKY98272.1]
GH105 (1): HPS03_11335 [QKY98885.1]
GH186 (2): HPS03_18280 (MdoG) [QKZ00161.1]; HPS03_13705 [QKY99312.1]
GHnc (7): HPS03_05920 [QKY97893.1]; HPS03_01850 [QKY97125.1]; HPS03_00955 [QKY96949.1]; HPS03_01650 [QKY97078.1]; HPS03_03035 [QKY97352.1]; HPS03_17055 [QKY99930.1]; HPS03_18115 (YceG) [QKZ00133.1]
GT2 (13): HPS03_03255 (BcsA) [QKY97394.1]; HPS03_10655 [QKY98768.1]; HPS03_10645 [QKY98766.1]; HPS03_02900 [QKY97328.1]; HPS03_10525 [QKY98750.1]; HPS03_03490 (ArnC) [QKY97439.1]; HPS03_02835 [QKY97315.1]; HPS03_10635 [QKY98764.1]; HPS03_02825 [QKY97313.1]; HPS03_10565 [QKZ02075.1]; HPS03_03305 (BcsA) [QKZ02017.1]; HPS03_26390 (PgaC) [QKZ01639.1]; HPS03_18275 (MdoH) [QKZ00160.1]
GT4 (3): HPS03_02840 [QKY97316.1]; HPS03_02845 [QKY97317.1]; HPS03_10640 [QKY98765.1]
GT5 (1): HPS03_03745 (GlgA) [QKY97487.1]
GT9 (5): HPS03_02850 (RfaQ) [QKY97318.1]; HPS03_02875 (RfaC) [QKY97323.1]; HPS03_02860 [QKY97320.1]; HPS03_02880 (RfaF) [QKY97324.1]; HPS03_17705 [QKZ02158.1]
GT19 (1): HPS03_23620 (LpxB) [QKZ01134.1]
GT20 (1): HPS03_11320 (OtsA) [QKY98882.1]
GT26 (2): HPS03_10530 [QKY98751.1]; HPS03_27505 (RffM) [QKZ01836.1]
GT28 (1): HPS03_24155 (MurG) [QKZ01232.1]
GT30 (1): HPS03_02830 (WaaA) [QKY97314.1]
GT32 (1): HPS03_10520 [QKY98749.1]
GT35 (2): HPS03_03790 (MalP) [QKY97496.1]; HPS03_03750 (GlgP) [QKY97488.1]
GT51 (4): HPS03_04725 (MtgA) [QKY97675.1]; HPS03_03890 (MrcA) [QKY97516.1]; HPS03_08780 (PbpC) [QKY98424.1]; HPS03_23775 (MrcB) [QKZ01163.1]
GT56 (1): HPS03_27515 [QKZ01838.1]
GT73 (1): HPS03_02870 [QKY97322.1]
GT83 (1): HPS03_03505 (ArnT) [QKY97442.1]
GT111+GT8 (1): HPS03_10625 [QKY98762.1]
GT119 (2): HPS03_24160 (FtsW) [QKZ01233.1]; HPS03_20745 (MrdB) [QKZ00597.1]
GT120 (1): HPS03_27510 (WzyE) [QKZ01837.1]
GT121 (1): HPS03_02865 [QKY97321.1]
PL22 (1): HPS03_06835 [QKY98058.1]
CE4 (1): HPS03_14480 (PuuE) [QKY99457.1]
CE4+GH153 (1): HPS03_26385 (PgaB) [QKZ01638.1]
CE8 (1): HPS03_20140 [QKZ00500.1]
CE9 (1): HPS03_20585 (NagA) [QKZ00575.1]
CE11 (1): HPS03_24125 (LpxC) [QKZ01226.1]
CBM34+GH13 (1): HPS03_22825 (MalZ) [QKZ00993.1]
CBM41+CBM48+GH13 (1): HPS03_23795 (PulA) [QKZ01166.1]
CBM48+GH13 (2): HPS03_03730 (GlgB) [QKY97484.1]; HPS03_03735 (GlgX) [QKY97485.1]
CBM50 (4): HPS03_11425 (MepM) [QKY98903.1]; HPS03_07590 (NlpD) [QKY98204.1]; HPS03_06570 [QKY98013.1]; HPS03_14845 (LysM) [QKY99520.1]